L-isoleucine biosynthesis in Nocardioides albus

Class: Amino-acid biosynthesis. Proteins placed by automatic annotation (unreviewed entries).

Sub-pathway: 2-oxobutanoate from L-threonine
Step 1 of 1: threonine ammonia-lyase (EC 4.3.1.19). Genes: ilvA (FHS12_001915, A0A7W5A3T0), FHS12_000006 (A0A7W5F6E9)
  L-threonine = 2-oxobutanoate + NH4(+) [RHEA:22108]

Sub-pathway: 2-oxobutanoate from pyruvate
Step 1 of 3: (R)-citramalate synthase (EC 2.3.3.21). Genes: FHS12_003115 (A0A7W5A5M6)
  pyruvate + acetyl-CoA + H2O = (3R)-citramalate + CoA + H(+) [RHEA:19045]

Sub-pathway: L-isoleucine from 2-oxobutanoate
Step 1 of 4: acetolactate synthase (EC 2.2.1.6). Genes: FHS12_003126 (A0A7W5F9C9), FHS12_003125 (A0A7W5F9G3)
  2 pyruvate + H(+) = (2S)-2-acetolactate + CO2 [RHEA:25249]
Step 2 of 4: ketol-acid reductoisomerase (NADP(+)) (EC 1.1.1.86); ketol-acid reductoisomerase [NAD(P)(+)] (EC 1.1.1.383). Genes: ilvC (FHS12_003124, A0A7W5A5R7)
  (2R)-2,3-dihydroxy-3-methylbutanoate + NADP(+) = (2S)-2-acetolactate + NADPH + H(+) [RHEA:22068]
  (2R,3R)-2,3-dihydroxy-3-methylpentanoate + NADP(+) = (S)-2-ethyl-2-hydroxy-3-oxobutanoate + NADPH + H(+) [RHEA:13493]
Step 3 of 4: dihydroxy-acid dehydratase (EC 4.2.1.9). Genes: ilvD (FHS12_003140, A0A7W5F9G8)
  (2R)-2,3-dihydroxy-3-methylbutanoate = 3-methyl-2-oxobutanoate + H2O [RHEA:24809]
  (2R,3R)-2,3-dihydroxy-3-methylpentanoate = (S)-3-methyl-2-oxopentanoate + H2O [RHEA:27694]
Step 3 of 4: dihydroxy-acid dehydratase (EC 4.2.1.9). Genes: ilvD (FHS12_002129, A0A7W5F8I9)
  (2R,3R)-2,3-dihydroxy-3-methylpentanoate = (S)-3-methyl-2-oxopentanoate + H2O [RHEA:27694]
  (2R)-2,3-dihydroxy-3-methylbutanoate = 3-methyl-2-oxobutanoate + H2O [RHEA:24809]
Step 4 of 4: branched-chain-amino-acid transaminase (EC 2.6.1.42). Genes: FHS12_000814 (A0A7W5F7C4)
  L-isoleucine + 2-oxoglutarate = (S)-3-methyl-2-oxopentanoate + L-glutamate [RHEA:24801]
  L-valine + 2-oxoglutarate = 3-methyl-2-oxobutanoate + L-glutamate [RHEA:24813]
  L-leucine + 2-oxoglutarate = 4-methyl-2-oxopentanoate + L-glutamate [RHEA:18321]
Step 4 of 4: branched-chain-amino-acid transaminase (EC 2.6.1.42). Genes: FHS12_003117 (A0A7W5A646)
  L-valine + 2-oxoglutarate = 3-methyl-2-oxobutanoate + L-glutamate [RHEA:24813]
  L-leucine + 2-oxoglutarate = 4-methyl-2-oxopentanoate + L-glutamate [RHEA:18321]
  L-isoleucine + 2-oxoglutarate = (S)-3-methyl-2-oxopentanoate + L-glutamate [RHEA:24801]
